Organism: Caldibacillus debilis GB1. Proteins placed by automatic annotation (unreviewed entries).

Member: aldose 1-epimerase (EC 5.1.3.3). Genes: Cdeb_00616 (A0A420VH59)
  alpha-D-glucose = beta-D-glucose [RHEA:10264]

Pathway: hexose metabolism (carbohydrate metabolism) in Caldibacillus debilis GB1.
